EMBL GEMs Janibacter anophelis NBRC 107843: Vitamins and Cofactor Biosynthesis
Organism: Janibacter anophelis NBRC 107843
4 reactions and 3 genes.
The model file names no subsystems; reactions are grouped by the subsystem or pathway that their identifiers have in BiGG, VMH, KEGG or MetaCyc, so a group may be only a fragment of its pathway.

1. Acyl Carrier Protein Synthase (ACPS), EC 3.6.1.-
   CoA + H2O → 2 H+ + Pantetheine 4'-phosphate + Adenosine 3',5'-bisphosphate  (cytosol)
   Genes: WP_084360072.1

2. 2C-methyl-D-erythritol 2,4 cyclodiphosphate dehydratase (MECDPDH4)
   2-C-methyl-D-erythritol 2,4-cyclodiphosphate + H+ + Ferredoxin (reduced form 4:2) → 1-hydroxy-2-methyl-2-(E)-butenyl 4-diphosphate + H2O + Ferredoxin (oxidized form 4:2)  (cytosol)
   Genes: WP_068312422.1

3. 5,10-methylenetetrahydrofolate reductase (FADH2) (MTHFR), EC 1.7.99.5
   FADH2 + H+ + 5,10-Methylenetetrahydrofolate → 5-Methyltetrahydrofolate + FAD  (cytosol)

4. Phosphopantothenate-cysteine ligase (PPNCL), EC 6.3.2.5
   D-4'-Phosphopantothenate + CTP + L-Cysteine → N-((R)-4-Phosphopantothenoyl)-L-cysteine + CDP + H+ + Phosphate  (cytosol)
   Genes: WP_068319801.1

Genes: WP_084360072.1, WP_068312422.1, WP_068319801.1